Organism: Micromonospora orduensis. Proteins placed by automatic annotation (unreviewed entries).

Member: phosphate acyltransferase (EC 2.3.1.274). Genes: plsX (FHG89_29860, A0A5C4QC42)
  a fatty acyl-[ACP] + phosphate = an acyl phosphate + holo-[ACP] [RHEA:42292]
Other members. Genes: pgsA (FHG89_13855, A0A5C4QTW4), FHG89_01230 (A0A5C4R0N7)

Pathway: phospholipid metabolism (lipid metabolism) in Micromonospora orduensis.
